Organism: Paenibacillus tianmuensis. Proteins placed by automatic annotation (unreviewed entries).

Sub-pathway: 2-dehydro-3-deoxy-D-gluconate from pectin
Step 4 of 5: 5-dehydro-4-deoxy-D-glucuronate isomerase (EC 5.3.1.17). Genes: kduI (SAMN04487970_104150, A0A1G4T521)
  5-dehydro-4-deoxy-D-glucuronate = 3-deoxy-D-glycero-2,5-hexodiulosonate [RHEA:23896]

Pathway: pectin degradation (glycan metabolism) in Paenibacillus tianmuensis.
